Oxylipin biosynthesis in Camphora micrantha

Class: Lipid metabolism. Proteins placed by automatic annotation (unreviewed entries).

Other members. Genes: CKAN_00089700 (A0A3S3LW43), CKAN_00356800 (A0A3S3MK48), CKAN_00622800 (A0A3S3NYK6), CKAN_01159000 (A0A3S4NXD5), CKAN_02622700 (A0A3S4PZJ2), CKAN_00024400 (A0A443N0K8), CKAN_00631700 (A0A443NH26), CKAN_01158900 (A0A443NWI2)
